Fatty acid synthesis in Cetobacterium somerae ATCC BAA 47401
Subsystem of AGORA2 Cetobacterium somerae ATCC BAA 47401, a genome-scale metabolic model of Cetobacterium somerae ATCC BAA 47401, version 2.01. It holds 110 reactions and 14 genes.

1. 3-oxoacyl-[acyl-carrier-protein] synthase (n-C10:0), EC 2.3.1.41
   H+ + Malonyl-[acyl-carrier protein] + Octanoyl-ACP (n-C8:0ACP) → 3-Oxodecanoyl-[acyl-carrier protein] + acyl carrier protein + CO2  (cytosol)
   Genes: (g.209858.CDS.1334 or g.209858.CDS.2234) and g.209858.CDS.2842

2. 3-oxoacyl-[acyl-carrier-protein] reductase (n-C10:0), EC 1.1.1.100
   3-Oxodecanoyl-[acyl-carrier protein] + H+ + NADPH ⇌ (R)-3-Hydroxydecanoyl-[acyl-carrier protein] + NADP+  (cytosol)
   Genes: g.209858.CDS.1337 or g.209858.CDS.2643 or g.209858.CDS.2426 or g.209858.CDS.1280 or g.209858.CDS.2468

3. 3-hydroxyacyl-[acyl-carrier-protein] dehydratase (n-C10:0), EC 4.2.1.59
   (R)-3-Hydroxydecanoyl-[acyl-carrier protein] → H2O + trans-Dec-2-enoyl-[acyl-carrier protein]  (cytosol)
   Genes: g.209858.CDS.874

4. acyl-[acyl-carrier-protein] synthetase  (n-C12:0), EC 6.2.1.20
   acyl carrier protein + ATP + laurate → AMP + Dodecanoyl-ACP (n-C12:0ACP) + Diphosphate  (cytosol)

5. 3-oxoacyl-[acyl-carrier-protein] synthase (n-C14:0), EC 2.3.1.41
   Dodecanoyl-ACP (n-C12:0ACP) + H+ + Malonyl-[acyl-carrier protein] → 3-Oxotetradecanoyl-[acyl-carrier protein] + acyl carrier protein + CO2  (cytosol)
   Genes: g.209858.CDS.2842 and (g.209858.CDS.1334 or g.209858.CDS.2234)

6. 3-oxoacyl-[acyl-carrier-protein] reductase (n-C14:0), EC 1.1.1.100
   3-Oxotetradecanoyl-[acyl-carrier protein] + H+ + NADPH ⇌ (R)-3-Hydroxytetradecanoyl-[acyl-carrier protein] + NADP+  (cytosol)
   Genes: g.209858.CDS.2426 or g.209858.CDS.1280 or g.209858.CDS.2468 or g.209858.CDS.1337 or g.209858.CDS.2643

7. 3-hydroxyacyl-[acyl-carrier-protein] dehydratase (n-C14:0), EC 4.2.1.59
   (R)-3-Hydroxytetradecanoyl-[acyl-carrier protein] → H2O + trans-Tetradec-2-enoyl-[acyl-carrier protein]  (cytosol)
   Genes: g.209858.CDS.874

8. 10-methyl-undecanoyl-ACPmalonyl-[acyl-carrier-protein] C-acyltransferase (decarboxylating), EC 2.3.1.41
   10-methyl-undecanoyl-ACP + H+ + Malonyl-[acyl-carrier protein] → 12-methyl-3-oxo-tridecanoyl-ACP + acyl carrier protein + CO2  (cytosol)
   Genes: (g.209858.CDS.2234 or g.209858.CDS.1334) and g.209858.CDS.2842

9. 12-methyl-3-oxo-tridecanoyl-ACPNADP+ oxidoreductase, EC 1.1.1.100
   12-methyl-3-oxo-tridecanoyl-ACP + H+ + NADPH ⇌ 12-methyl-3-hydroxy-tridecanoyl-ACP + NADP+  (cytosol)
   Genes: g.209858.CDS.2643 or g.209858.CDS.1337 or g.209858.CDS.1280 or g.209858.CDS.2426 or g.209858.CDS.2468

10. 12-methyl-3-hydroxy-tridecanoyl-ACP hydro-lyase, EC 4.2.1.59
   12-methyl-3-hydroxy-tridecanoyl-ACP → 12-methyl-trans-tridec-2-enoyl-ACP + H2O  (cytosol)
   Genes: g.209858.CDS.874

11. 3-oxoacyl-[acyl-carrier-protein] synthase (n-C12:0), EC 2.3.1.41
   Decanoyl-ACP (n-C10:0ACP) + H+ + Malonyl-[acyl-carrier protein] → 3-Oxododecanoyl-[acyl-carrier protein] + acyl carrier protein + CO2  (cytosol)
   Genes: (g.209858.CDS.1334 or g.209858.CDS.2234) and g.209858.CDS.2842

12. 3-oxoacyl-[acyl-carrier-protein] reductase (n-C12:0), EC 1.1.1.100
   3-Oxododecanoyl-[acyl-carrier protein] + H+ + NADPH ⇌ (R)-3-Hydroxydodecanoyl-[acyl-carrier protein] + NADP+  (cytosol)
   Genes: g.209858.CDS.2468 or g.209858.CDS.1280 or g.209858.CDS.2426 or g.209858.CDS.2643 or g.209858.CDS.1337

13. 3-hydroxyacyl-[acyl-carrier-protein] dehydratase (n-C12:0), EC 4.2.1.59
   (R)-3-Hydroxydodecanoyl-[acyl-carrier protein] → H2O + trans-Dodec-2-enoyl-[acyl-carrier protein]  (cytosol)
   Genes: g.209858.CDS.874

14. 3-oxoacyl-[acyl-carrier-protein] synthase (n-C12:1), EC 2.3.1.41
   cis-dec-3-enoyl-[acyl-carrier protein] (n-C10:1) + H+ + Malonyl-[acyl-carrier protein] → 3-oxo-cis-dodec-5-enoyl-[acyl-carrier protein] + acyl carrier protein + CO2  (cytosol)

15. 12-methyl-tridecanoyl-ACPmalonyl-[acyl-carrier-protein] C-acyltransferase (decarboxylating), EC 2.3.1.41
   12-methyl-tridecanoyl-ACP + H+ + Malonyl-[acyl-carrier protein] → 14-methyl-3-oxo-pentadecanoyl-ACP + acyl carrier protein + CO2  (cytosol)
   Genes: g.209858.CDS.2842 and (g.209858.CDS.1334 or g.209858.CDS.2234)

16. 14-methyl-3-oxo-pentadecanoyl-ACPNADP+ oxidoreductase, EC 1.1.1.100
   14-methyl-3-oxo-pentadecanoyl-ACP + H+ + NADPH ⇌ 14-methyl-3-hydroxy-pentadecanoyl-ACP + NADP+  (cytosol)
   Genes: g.209858.CDS.2468 or g.209858.CDS.2426 or g.209858.CDS.1280 or g.209858.CDS.1337 or g.209858.CDS.2643

17. 14-methyl-3-hydroxy-pentadecanoyl-ACP hydro-lyase, EC 4.2.1.59
   14-methyl-3-hydroxy-pentadecanoyl-ACP → 14-methyl-trans-pentadec-2-enoyl-ACP + H2O  (cytosol)
   Genes: g.209858.CDS.874

18. 3-oxoacyl-[acyl-carrier-protein] synthase (n-C16:0), EC 2.3.1.41
   H+ + Malonyl-[acyl-carrier protein] + Myristoyl-ACP (n-C14:0ACP) → 3-Oxohexadecanoyl-[acyl-carrier protein] + acyl carrier protein + CO2  (cytosol)
   Genes: g.209858.CDS.2842 and (g.209858.CDS.2234 or g.209858.CDS.1334)

19. 3-oxoacyl-[acyl-carrier-protein] reductase (n-C16:0), EC 1.1.1.100
   3-Oxohexadecanoyl-[acyl-carrier protein] + H+ + NADPH ⇌ R-3-hydroxypalmitoyl-[acyl-carrier protein] + NADP+  (cytosol)
   Genes: g.209858.CDS.1337 or g.209858.CDS.2643 or g.209858.CDS.2468 or g.209858.CDS.2426 or g.209858.CDS.1280

20. 3-hydroxyacyl-[acyl-carrier-protein] dehydratase (n-C16:0), EC 4.2.1.59
   R-3-hydroxypalmitoyl-[acyl-carrier protein] → H2O + trans-Hexadec-2-enoyl-[acyl-carrier protein]  (cytosol)
   Genes: g.209858.CDS.874

21. 3-oxoacyl-[acyl-carrier-protein] synthase (n-C16:1), EC 2.3.1.41
   H+ + Malonyl-[acyl-carrier protein] + cis-tetradec-7-enoyl-[acyl-carrier protein] (n-C14:1) → 3-oxo-cis-palm-9-eoyl-[acyl-carrier protein] + acyl carrier protein + CO2  (cytosol)

22. 3-oxoacyl-[acyl-carrier-protein] synthase (n-C18:0), EC 2.3.1.41
   H+ + Malonyl-[acyl-carrier protein] + Palmitoyl-ACP (n-C16:0ACP) → 3-Oxooctadecanoyl-[acyl-carrier protein] + acyl carrier protein + CO2  (cytosol)
   Genes: g.209858.CDS.2842 and (g.209858.CDS.1334 or g.209858.CDS.2234)

23. 3-oxoacyl-[acyl-carrier-protein] reductase (n-C18:0), EC 1.1.1.100
   3-Oxooctadecanoyl-[acyl-carrier protein] + H+ + NADPH ⇌ (R)-3-Hydroxyoctadecanoyl-[acyl-carrier protein] + NADP+  (cytosol)
   Genes: g.209858.CDS.2468 or g.209858.CDS.2426 or g.209858.CDS.1280 or g.209858.CDS.1337 or g.209858.CDS.2643

24. 3-hydroxyacyl-[acyl-carrier-protein] dehydratase (n-C18:0), EC 4.2.1.59
   (R)-3-Hydroxyoctadecanoyl-[acyl-carrier protein] → H2O + trans-octadec-2-enoyl-[acyl-carrier protein]  (cytosol)
   Genes: g.209858.CDS.874

25. 3-oxoacyl-[acyl-carrier-protein] synthase (n-C18:1), EC 2.3.1.41
   H+ + cis-hexadec-9-enoyl-[acyl-carrier protein] (n-C16:1) + Malonyl-[acyl-carrier protein] → 3-oxo-cis-vacc-11-enoyl-[acyl-carrier protein] + acyl carrier protein + CO2  (cytosol)

26. 2-methylpropionyl-ACPmalonyl-[acyl-carrier-protein] C-acyltransferase (decarboxylating), EC 2.3.1.41
   2-methylpropionyl-ACP,isobutyryl-ACP + H+ + Malonyl-[acyl-carrier protein] → 4-methyl-3-oxo-pentanoyl-ACP + acyl carrier protein + CO2  (cytosol)
   Genes: (g.209858.CDS.1334 or g.209858.CDS.2234) and g.209858.CDS.2842

27. 4-methyl-3-oxo-pentanoyl-ACPNADP+ oxidoreductase, EC 1.1.1.100
   4-methyl-3-oxo-pentanoyl-ACP + H+ + NADPH ⇌ 4-methyl-3-hydroxy-pentanoyl-ACP + NADP+  (cytosol)
   Genes: g.209858.CDS.2468 or g.209858.CDS.2426 or g.209858.CDS.1280 or g.209858.CDS.1337 or g.209858.CDS.2643

28. 4-methyl-3-hydroxy-pentanoyl-ACP hydro-lyase, EC 4.2.1.59
   4-methyl-3-hydroxy-pentanoyl-ACP → 4-methyl-trans-pent-2-enoyl-ACP + H2O  (cytosol)
   Genes: g.209858.CDS.874

29. 3-methylbutanoyl-ACPmalonyl-[acyl-carrier-protein] C-acyltransferase (decarboxylating), EC 2.3.1.41
   3-methylbutanoyl-ACP,isovaleryl-ACP + H+ + Malonyl-[acyl-carrier protein] → 5-methyl-3-oxo-hexanoyl-ACP + acyl carrier protein + CO2  (cytosol)
   Genes: (g.209858.CDS.2234 or g.209858.CDS.1334) and g.209858.CDS.2842

30. 5-methyl-3-oxo-hexanoyl-ACPNADP+ oxidoreductase, EC 1.1.1.100
   5-methyl-3-oxo-hexanoyl-ACP + H+ + NADPH ⇌ 5-methyl-3-hydroxy-hexanoyl-ACP + NADP+  (cytosol)
   Genes: g.209858.CDS.1337 or g.209858.CDS.2643 or g.209858.CDS.2468 or g.209858.CDS.2426 or g.209858.CDS.1280

31. 5-methyl-3-hydroxy-hexanoyl-ACP hydro-lyase, EC 4.2.1.59
   5-methyl-3-hydroxy-hexanoyl-ACP → 5-methyl-trans-hex-2-enoyl-ACP + H2O  (cytosol)
   Genes: g.209858.CDS.874

32. 5-methyl-trans-hex-2-enoyl-ACPNAD+ oxidoreductase (A-specific), EC 1.3.1.9
   5-methyl-trans-hex-2-enoyl-ACP + H+ + NADH → 5-methyl-hexanoyl-ACP + NAD+  (cytosol)

33. 5-methyl-hexanoyl-ACPmalonyl-[acyl-carrier-protein] C-acyltransferase (decarboxylating), EC 2.3.1.41
   5-methyl-hexanoyl-ACP + H+ + Malonyl-[acyl-carrier protein] → 7-methyl-3-oxo-octanoyl-ACP + acyl carrier protein + CO2  (cytosol)
   Genes: g.209858.CDS.2842 and (g.209858.CDS.2234 or g.209858.CDS.1334)

34. 7-methyl-3-oxo-octanoyl-ACPNADP+ oxidoreductase, EC 1.1.1.100
   7-methyl-3-oxo-octanoyl-ACP + H+ + NADPH ⇌ 7-methyl-3-hydroxy-octanoyl-ACP + NADP+  (cytosol)
   Genes: g.209858.CDS.1337 or g.209858.CDS.2643 or g.209858.CDS.2468 or g.209858.CDS.2426 or g.209858.CDS.1280

35. 7-methyl-3-hydroxy-octanoyl-ACP hydro-lyase, EC 4.2.1.59
   7-methyl-3-hydroxy-octanoyl-ACP → 7-methyl-trans-oct-2-enoyl-ACP + H2O  (cytosol)
   Genes: g.209858.CDS.874

36. 7-methyl-trans-oct-2-enoyl-ACPNAD+ oxidoreductase (A-specific), EC 1.3.1.9
   7-methyl-trans-oct-2-enoyl-ACP + H+ + NADH → 7-methyl-octanoyl-ACP + NAD+  (cytosol)

37. 7-methyl-octanoyl-ACPmalonyl-[acyl-carrier-protein] C-acyltransferase (decarboxylating), EC 2.3.1.41
   7-methyl-octanoyl-ACP + H+ + Malonyl-[acyl-carrier protein] → 9-methyl-3-oxo-decanoyl-ACP + acyl carrier protein + CO2  (cytosol)
   Genes: g.209858.CDS.2842 and (g.209858.CDS.2234 or g.209858.CDS.1334)

38. 9-methyl-3-oxo-decanoyl-ACPNADP+ oxidoreductase, EC 1.1.1.100
   9-methyl-3-oxo-decanoyl-ACP + H+ + NADPH ⇌ 9-methyl-3-hydroxy-decanoyl-ACP + NADP+  (cytosol)
   Genes: g.209858.CDS.2643 or g.209858.CDS.1337 or g.209858.CDS.2468 or g.209858.CDS.1280 or g.209858.CDS.2426

39. 9-methyl-3-hydroxy-decanoyl-ACP hydro-lyase, EC 4.2.1.59
   9-methyl-3-hydroxy-decanoyl-ACP → 9-methyl-trans-dec-2-enoyl-ACP + H2O  (cytosol)
   Genes: g.209858.CDS.874

40. 9-methyl-trans-dec-2-enoyl-ACPNAD+ oxidoreductase (A-specific), EC 1.3.1.9
   9-methyl-trans-dec-2-enoyl-ACP + H+ + NADH → 9-methyl-decanoyl-ACP + NAD+  (cytosol)

41. 9-methyl-decanoyl-ACPmalonyl-[acyl-carrier-protein] C-acyltransferase (decarboxylating), EC 2.3.1.41
   9-methyl-decanoyl-ACP + H+ + Malonyl-[acyl-carrier protein] → 11-methyl-3-oxo-dodecanoyl-ACP + acyl carrier protein + CO2  (cytosol)
   Genes: (g.209858.CDS.1334 or g.209858.CDS.2234) and g.209858.CDS.2842

42. 11-methyl-3-oxo-dodecanoyl-ACPNADP+ oxidoreductase, EC 1.1.1.100
   11-methyl-3-oxo-dodecanoyl-ACP + H+ + NADPH ⇌ 11-methyl-3-hydroxy-dodecanoyl-ACP + NADP+  (cytosol)
   Genes: g.209858.CDS.2468 or g.209858.CDS.1280 or g.209858.CDS.2426 or g.209858.CDS.2643 or g.209858.CDS.1337

43. 11-methyl-3-hydroxy-dodecanoyl-ACP hydro-lyase, EC 4.2.1.59
   11-methyl-3-hydroxy-dodecanoyl-ACP → 11-methyl-trans-dodec-2-enoyl-ACP + H2O  (cytosol)
   Genes: g.209858.CDS.874

44. 11-methyl-trans-dodec-2-enoyl-ACPNAD+ oxidoreductase (A-specific), EC 1.3.1.9
   11-methyl-trans-dodec-2-enoyl-ACP + H+ + NADH → 11-methyl-dodecanoyl-ACP + NAD+  (cytosol)

45. 11-methyl-dodecanoyl-ACPmalonyl-[acyl-carrier-protein] C-acyltransferase (decarboxylating), EC 2.3.1.41
   11-methyl-dodecanoyl-ACP + H+ + Malonyl-[acyl-carrier protein] → 13-methyl-3-oxo-tetra-decanoyl-ACP + acyl carrier protein + CO2  (cytosol)
   Genes: (g.209858.CDS.2234 or g.209858.CDS.1334) and g.209858.CDS.2842

46. 13-methyl-3-oxo-tetra-decanoyl-ACPNADP+ oxidoreductase, EC 1.1.1.100
   13-methyl-3-oxo-tetra-decanoyl-ACP + H+ + NADPH ⇌ 13-methyl-3-hydroxy-tetra-decanoyl-ACP + NADP+  (cytosol)
   Genes: g.209858.CDS.2468 or g.209858.CDS.1280 or g.209858.CDS.2426 or g.209858.CDS.2643 or g.209858.CDS.1337

47. 13-methyl-3-hydroxy-tetra-decanoyl-ACP hydro-lyase, EC 4.2.1.59
   13-methyl-3-hydroxy-tetra-decanoyl-ACP → 13-methyl-trans-tetra-dec-2-enoyl-ACP + H2O  (cytosol)
   Genes: g.209858.CDS.874

48. 13-methyl-trans-tetra-dec-2-enoyl-ACPNAD+ oxidoreductase (A-specific), EC 1.3.1.9
   13-methyl-trans-tetra-dec-2-enoyl-ACP + H+ + NADH → 13-methyl-tetra-decanoyl-ACP + NAD+  (cytosol)

49. 13-methyl-tetra-decanoyl-ACPmalonyl-[acyl-carrier-protein] C-acyltransferase (decarboxylating), EC 2.3.1.41
   13-methyl-tetra-decanoyl-ACP + H+ + Malonyl-[acyl-carrier protein] → 15-methyl-3-oxo-hexa-decanoyl-ACP + acyl carrier protein + CO2  (cytosol)
   Genes: (g.209858.CDS.1334 or g.209858.CDS.2234) and g.209858.CDS.2842

50. 15-methyl-3-oxo-hexa-decanoyl-ACPNADP+ oxidoreductase, EC 1.1.1.100
   15-methyl-3-oxo-hexa-decanoyl-ACP + H+ + NADPH ⇌ 15-methyl-3-hydroxy-hexa-decanoyl-ACP + NADP+  (cytosol)
   Genes: g.209858.CDS.2468 or g.209858.CDS.2426 or g.209858.CDS.1280 or g.209858.CDS.1337 or g.209858.CDS.2643

51. 15-methyl-3-hydroxy-hexa-decanoyl-ACP hydro-lyase, EC 4.2.1.59
   15-methyl-3-hydroxy-hexa-decanoyl-ACP → 15-methyl-trans-hexa-dec-2-enoyl-ACP + H2O  (cytosol)
   Genes: g.209858.CDS.874

52. 15-methyl-trans-hexa-dec-2-enoyl-ACPNAD+ oxidoreductase (A-specific), EC 1.3.1.9
   15-methyl-trans-hexa-dec-2-enoyl-ACP + H+ + NADH → 15-methyl-hexa-decanoyl-ACP + NAD+  (cytosol)

53. 4-methyl-3-oxo-hexanoyl-ACPmalonyl-[acyl-carrier-protein] C-acyltransferase (decarboxylating), EC 2.3.1.41
   2-methylbutanoyl-ACP,2-methylbutyryl-ACP + H+ + Malonyl-[acyl-carrier protein] → 4-methyl-3-oxo-hexanoyl-ACP + acyl carrier protein + CO2  (cytosol)
   Genes: g.209858.CDS.2842 and (g.209858.CDS.2234 or g.209858.CDS.1334)

54. 4-methyl-3-oxo-hexanoyl-ACPNADP+ oxidoreductase, EC 1.1.1.100
   4-methyl-3-oxo-hexanoyl-ACP + H+ + NADPH ⇌ 4-methyl-3-hydroxy-hexanoyl-ACP + NADP+  (cytosol)
   Genes: g.209858.CDS.2643 or g.209858.CDS.1337 or g.209858.CDS.2468 or g.209858.CDS.1280 or g.209858.CDS.2426

55. 4-methyl-3-hydroxy-hexanoyl-ACP hydro-lyase, EC 4.2.1.59
   4-methyl-3-hydroxy-hexanoyl-ACP → 4-methyl-trans-hex-2-enoyl-ACP + H2O  (cytosol)
   Genes: g.209858.CDS.874

56. 4mthex2eACP[c][e]:nad[c]P+ oxidoreductase (A-specific), EC 1.3.1.10
   4-methyl-trans-hex-2-enoyl-ACP + H+ + NADPH → 4-methyl-hexanoyl-ACP + NADP+  (cytosol)

57. 4-methyl-hexanoyl-ACPmalonyl-[acyl-carrier-protein] C-acyltransferase (decarboxylating), EC 2.3.1.41
   4-methyl-hexanoyl-ACP + H+ + Malonyl-[acyl-carrier protein] → 6-methyl-3-oxo-octanoyl-ACP + acyl carrier protein + CO2  (cytosol)
   Genes: (g.209858.CDS.2234 or g.209858.CDS.1334) and g.209858.CDS.2842

58. 6-methyl-3-oxo-octanoyl-ACPNADP+ oxidoreductase, EC 1.1.1.100
   6-methyl-3-oxo-octanoyl-ACP + H+ + NADPH ⇌ 6-methyl-3-hydroxy-octanoyl-ACP + NADP+  (cytosol)
   Genes: g.209858.CDS.2643 or g.209858.CDS.1337 or g.209858.CDS.2468 or g.209858.CDS.1280 or g.209858.CDS.2426

59. 6-methyl-3-hydroxy-octanoyl-ACP hydro-lyase, EC 4.2.1.59
   6-methyl-3-hydroxy-octanoyl-ACP → 6-methyl-trans-oct-2-enoyl-ACP + H2O  (cytosol)
   Genes: g.209858.CDS.874

60. 6-methyl-trans-oct-2-enoyl-ACPNAD+ oxidoreductase (A-specific), EC 1.3.1.9
   6-methyl-trans-oct-2-enoyl-ACP + H+ + NADH → 6-methyl-octanoyl-ACP + NAD+  (cytosol)

61. 6-methyl-octanoyl-ACPmalonyl-[acyl-carrier-protein] C-acyltransferase (decarboxylating), EC 2.3.1.41
   6-methyl-octanoyl-ACP + H+ + Malonyl-[acyl-carrier protein] → 8-methyl-3-oxo-decanoyl-ACP + acyl carrier protein + CO2  (cytosol)
   Genes: (g.209858.CDS.1334 or g.209858.CDS.2234) and g.209858.CDS.2842

62. 8-methyl-3-oxo-decanoyl-ACPNADP+ oxidoreductase, EC 1.1.1.100
   8-methyl-3-oxo-decanoyl-ACP + H+ + NADPH ⇌ 8-methyl-3-hydroxy-decanoyl-ACP + NADP+  (cytosol)
   Genes: g.209858.CDS.1337 or g.209858.CDS.2643 or g.209858.CDS.2426 or g.209858.CDS.1280 or g.209858.CDS.2468

63. 8-methyl-3-hydroxy-decanoyl-ACP hydro-lyase, EC 4.2.1.59
   8-methyl-3-hydroxy-decanoyl-ACP → 8-methyl-trans-dec-2-enoyl-ACP + H2O  (cytosol)
   Genes: g.209858.CDS.874

64. 8-methyl-trans-dec-2-enoyl-ACPNAD+ oxidoreductase (A-specific), EC 1.3.1.9
   8-methyl-trans-dec-2-enoyl-ACP + H+ + NADH → 8-methyl-decanoyl-ACP + NAD+  (cytosol)

65. 8-methyl-decanoyl-ACPmalonyl-[acyl-carrier-protein] C-acyltransferase (decarboxylating), EC 2.3.1.41
   8-methyl-decanoyl-ACP + H+ + Malonyl-[acyl-carrier protein] → 10-methyl-3-oxo-dodecanoyl-ACP + acyl carrier protein + CO2  (cytosol)
   Genes: g.209858.CDS.2842 and (g.209858.CDS.2234 or g.209858.CDS.1334)

66. 10-methyl-3-oxo-dodecanoyl-ACPNADP+ oxidoreductase, EC 1.1.1.100
   10-methyl-3-oxo-dodecanoyl-ACP + H+ + NADPH ⇌ 10-methyl-3-hydroxy-dodecanoyl-ACP + NADP+  (cytosol)
   Genes: g.209858.CDS.1337 or g.209858.CDS.2643 or g.209858.CDS.2468 or g.209858.CDS.2426 or g.209858.CDS.1280

67. 10-methyl-3-hydroxy-dodecanoyl-ACP hydro-lyase, EC 4.2.1.59
   10-methyl-3-hydroxy-dodecanoyl-ACP → 10-methyl-trans-dodec-2-enoyl-ACP + H2O  (cytosol)
   Genes: g.209858.CDS.874

68. 10mtddec2eACP[c][e]:nad[c]P+ oxidoreductase (A-specific), EC 1.3.1.10
   10-methyl-trans-dodec-2-enoyl-ACP + H+ + NADPH → 10-methyl-dodecanoyl-ACP + NADP+  (cytosol)

69. 10-methyl-dodecanoyl-ACPmalonyl-[acyl-carrier-protein] C-acyltransferase (decarboxylating), EC 2.3.1.41
   10-methyl-dodecanoyl-ACP + H+ + Malonyl-[acyl-carrier protein] → 12-methyl-3-oxo-tetra-decanoyl-ACP + acyl carrier protein + CO2  (cytosol)
   Genes: (g.209858.CDS.2234 or g.209858.CDS.1334) and g.209858.CDS.2842

70. 12-methyl-3-oxo-tetra-decanoyl-ACPNADP+ oxidoreductase, EC 1.1.1.100
   12-methyl-3-oxo-tetra-decanoyl-ACP + H+ + NADPH ⇌ 12-methyl-3-hydroxy-tetra-decanoyl-ACP + NADP+  (cytosol)
   Genes: g.209858.CDS.2468 or g.209858.CDS.1280 or g.209858.CDS.2426 or g.209858.CDS.2643 or g.209858.CDS.1337

71. 12-methyl-3-hydroxy-tetra-decanoyl-ACP hydro-lyase, EC 4.2.1.59
   12-methyl-3-hydroxy-tetra-decanoyl-ACP → 12-methyl-trans-tetra-dec-2-enoyl-ACP + H2O  (cytosol)
   Genes: g.209858.CDS.874

72. 12-methyl-trans-tetra-dec-2-enoyl-ACPNAD+ oxidoreductase (A-specific), EC 1.3.1.9
   12-methyl-trans-tetra-dec-2-enoyl-ACP + H+ + NADH → 12-methyl-tetra-decanoyl-ACP + NAD+  (cytosol)

73. 12-methyl-tetra-decanoyl-ACPmalonyl-[acyl-carrier-protein] C-acyltransferase (decarboxylating), EC 2.3.1.41
   12-methyl-tetra-decanoyl-ACP + H+ + Malonyl-[acyl-carrier protein] → 14-methyl-3-oxo-hexa-decanoyl-ACP + acyl carrier protein + CO2  (cytosol)
   Genes: (g.209858.CDS.1334 or g.209858.CDS.2234) and g.209858.CDS.2842

74. 14-methyl-3-oxo-hexa-decanoyl-ACPNADP+ oxidoreductase, EC 1.1.1.100
   14-methyl-3-oxo-hexa-decanoyl-ACP + H+ + NADPH ⇌ 14-methyl-3-hydroxy-hexa-decanoyl-ACP + NADP+  (cytosol)
   Genes: g.209858.CDS.2426 or g.209858.CDS.1280 or g.209858.CDS.2468 or g.209858.CDS.1337 or g.209858.CDS.2643

75. 14-methyl-3-hydroxy-hexa-decanoyl-ACP hydro-lyase, EC 4.2.1.59
   14-methyl-3-hydroxy-hexa-decanoyl-ACP → 14-methyl-trans-hexa-dec-2-enoyl-ACP + H2O  (cytosol)
   Genes: g.209858.CDS.874

76. 14mtpalm2eACP[c][e]:nad[c]P+ oxidoreductase (A-specific), EC 1.3.1.10
   14-methyl-trans-hexa-dec-2-enoyl-ACP + H+ + NADPH → 14-methyl-hexa-decanoyl-ACP + NADP+  (cytosol)

77. 4-methyl-pentanoyl-ACPmalonyl-[acyl-carrier-protein] C-acyltransferase (decarboxylating), EC 2.3.1.41
   4-methyl-pentanoyl-ACP + H+ + Malonyl-[acyl-carrier protein] → 6-methyl-3-oxo-heptanoyl-ACP + acyl carrier protein + CO2  (cytosol)
   Genes: g.209858.CDS.2842 and (g.209858.CDS.1334 or g.209858.CDS.2234)

78. 6-methyl-3-oxo-heptanoyl-ACPNADP+ oxidoreductase, EC 1.1.1.100
   6-methyl-3-oxo-heptanoyl-ACP + H+ + NADPH ⇌ 6-methyl-3-hydroxy-heptanoyl-ACP + NADP+  (cytosol)
   Genes: g.209858.CDS.2643 or g.209858.CDS.1337 or g.209858.CDS.1280 or g.209858.CDS.2426 or g.209858.CDS.2468

79. 6-methyl-3-hydroxy-heptanoyl-ACP hydro-lyase, EC 4.2.1.59
   6-methyl-3-hydroxy-heptanoyl-ACP → 6-methyl-trans-hept-2-enoyl-ACP + H2O  (cytosol)
   Genes: g.209858.CDS.874

80. 3-oxoacyl-[acyl-carrier-protein] synthase (n-C6:0), EC 2.3.1.41
   Butyryl-ACP (n-C4:0ACP) + H+ + Malonyl-[acyl-carrier protein] → 3-Oxohexanoyl-[acyl-carrier protein] + acyl carrier protein + CO2  (cytosol)
   Genes: (g.209858.CDS.1334 or g.209858.CDS.2234) and g.209858.CDS.2842

81. 3-oxoacyl-[acyl-carrier-protein] reductase (n-C6:0), EC 1.1.1.100
   3-Oxohexanoyl-[acyl-carrier protein] + H+ + NADPH ⇌ (R)-3-Hydroxyhexanoyl-[acyl-carrier protein] + NADP+  (cytosol)
   Genes: g.209858.CDS.2468 or g.209858.CDS.1280 or g.209858.CDS.2426 or g.209858.CDS.2643 or g.209858.CDS.1337

82. 3-hydroxyacyl-[acyl-carrier-protein] dehydratase (n-C6:0), EC 4.2.1.59
   (R)-3-Hydroxyhexanoyl-[acyl-carrier protein] → H2O + trans-Hex-2-enoyl-[acyl-carrier protein]  (cytosol)
   Genes: g.209858.CDS.874

83. 6-methyl-heptanoyl-ACPmalonyl-[acyl-carrier-protein] C-acyltransferase (decarboxylating), EC 2.3.1.41
   6-methyl-heptanoyl-ACP + H+ + Malonyl-[acyl-carrier protein] → 8-methyl-3-oxo-nonanoyl-ACP + acyl carrier protein + CO2  (cytosol)
   Genes: (g.209858.CDS.2234 or g.209858.CDS.1334) and g.209858.CDS.2842

84. 8-methyl-3-oxo-nonanoyl-ACPNADP+ oxidoreductase, EC 1.1.1.100
   8-methyl-3-oxo-nonanoyl-ACP + H+ + NADPH ⇌ 8-methyl-3-hydroxy-nonanoyl-ACP + NADP+  (cytosol)
   Genes: g.209858.CDS.2468 or g.209858.CDS.1280 or g.209858.CDS.2426 or g.209858.CDS.2643 or g.209858.CDS.1337

85. 8-methyl-3-hydroxy-nonanoyl-ACP hydro-lyase, EC 4.2.1.59
   8-methyl-3-hydroxy-nonanoyl-ACP → 8-methyl-trans-non-2-enoyl-ACP + H2O  (cytosol)
   Genes: g.209858.CDS.874

86. 3-oxoacyl-[acyl-carrier-protein] synthase (n-C8:0), EC 2.3.1.41
   H+ + Hexanoyl-ACP (n-C6:0ACP) + Malonyl-[acyl-carrier protein] → 3-Oxooctanoyl-[acyl-carrier protein] + acyl carrier protein + CO2  (cytosol)
   Genes: g.209858.CDS.2842 and (g.209858.CDS.2234 or g.209858.CDS.1334)

87. 3-oxoacyl-[acyl-carrier-protein] reductase (n-C8:0), EC 1.1.1.100
   3-Oxooctanoyl-[acyl-carrier protein] + H+ + NADPH ⇌ (R)-3-Hydroxyoctanoyl-[acyl-carrier protein] + NADP+  (cytosol)
   Genes: g.209858.CDS.1337 or g.209858.CDS.2643 or g.209858.CDS.2468 or g.209858.CDS.2426 or g.209858.CDS.1280

88. 3-hydroxyacyl-[acyl-carrier-protein] dehydratase (n-C8:0), EC 4.2.1.59
   (R)-3-Hydroxyoctanoyl-[acyl-carrier protein] → H2O + trans-Oct-2-enoyl-[acyl-carrier protein]  (cytosol)
   Genes: g.209858.CDS.874

89. 8-methyl-nonanoyl-ACPmalonyl-[acyl-carrier-protein] C-acyltransferase (decarboxylating), EC 2.3.1.41
   8-methyl-nonanoyl-ACP + H+ + Malonyl-[acyl-carrier protein] → 10-methyl-3-oxo-undecanoyl-ACP + acyl carrier protein + CO2  (cytosol)
   Genes: g.209858.CDS.2842 and (g.209858.CDS.2234 or g.209858.CDS.1334)

90. 10-methyl-3-oxo-undecanoyl-ACPNADP+ oxidoreductase, EC 1.1.1.100
   10-methyl-3-oxo-undecanoyl-ACP + H+ + NADPH ⇌ 10-methyl-3-hydroxy-undecanoyl-ACP + NADP+  (cytosol)
   Genes: g.209858.CDS.2643 or g.209858.CDS.1337 or g.209858.CDS.1280 or g.209858.CDS.2426 or g.209858.CDS.2468

91. 10-methyl-3-hydroxy-undecanoyl-ACP hydro-lyase, EC 4.2.1.59
   10-methyl-3-hydroxy-undecanoyl-ACP → 10-methyl-trans-undec-2-enoyl-ACP + H2O  (cytosol)
   Genes: g.209858.CDS.874

92. enoyl-[acyl-carrier-protein] reductase (NADH) (n-C12:1), EC 1.3.1.9
   H+ + NADH + trans-3-cis-5-dodecenoyl-[acyl-carrier protein] → cis-dodec-5-enoyl-[acyl-carrier protein] (n-C12:1) + NAD+  (cytosol)

93. 3-oxoacyl-[acyl-carrier-protein] synthase (n-C14:1), EC 2.3.1.41
   cis-dodec-5-enoyl-[acyl-carrier protein] (n-C12:1) + H+ + Malonyl-[acyl-carrier protein] → 3-oxo-cis-myristol-7-eoyl-[acyl-carrier protein] + acyl carrier protein + CO2  (cytosol)

94. 3-hydroxyacyl-CoA ((R)-3-hydroxybutanoyl-CoA), EC 4.2.1.55
   (R)-3-hydroxybutanoyl-CoA(4-) ⇌ crotonoyl-CoA(4-) + H2O  (cytosol)
   Genes: g.209858.CDS.2239 or g.209858.CDS.1643

95. 3-hydroxyacyl-CoA dehydratase (3-hydroxybutanoyl-CoA), EC 4.2.1.17
   (S)-3-hydroxybutanoyl-CoA(4-) ⇌ crotonoyl-CoA(4-) + H2O  (cytosol)

96. fatty-acid--CoA ligase (tetradecanoate)
   ATP + CoA + tetradecanoate (n-C14:0) ⇌ AMP + Diphosphate + Tetradecanoyl-CoA (n-C14:0CoA)  (cytosol)
   Genes: g.209858.CDS.113 or g.209858.CDS.2511 or g.209858.CDS.758

97. C160 Fatty Acid Activation, EC 6.2.1.3
   ATP + CoA + Hexadecanoate (n-C16:0) → AMP + Palmitoyl-CoA (n-C16:0CoA) + Diphosphate  (cytosol)
   Genes: g.209858.CDS.758 or g.209858.CDS.2511 or g.209858.CDS.113

98. Fatty-Acid- Coenzyme A Ligase (Hexadecenoate)
   ATP + CoA + Hexadecenoate (n-C16:1) ⇌ AMP + Hexadecenoyl-CoA (n-C16:1CoA) + Diphosphate  (cytosol)
   Genes: g.209858.CDS.113 or g.209858.CDS.2511 or g.209858.CDS.758

99. C180 Fatty Acid Activation, EC 6.2.1.3
   ATP + CoA + octadecanoate (n-C18:0) → AMP + Diphosphate + Stearoyl-CoA (n-C18:0CoA)  (cytosol)
   Genes: g.209858.CDS.758 or g.209858.CDS.2511 or g.209858.CDS.113

100. C181 Fatty Acid Activation, EC 6.2.1.3
   ATP + CoA + octadecenoate (n-C18:1) → AMP + Octadecenoyl-CoA (n-C18:1CoA) + Diphosphate  (cytosol)
   Genes: g.209858.CDS.113 or g.209858.CDS.2511 or g.209858.CDS.758

101. fatty-acid--CoA ligase (ANTEISO15), EC 6.2.1.3
   ATP + CoA + Fatty acid (Anteiso-C15:0) ⇌ fa4coa,Anteiso-C15:0 CoA Anteisopentadecanoyl-CoA + AMP + Diphosphate  (cytosol)
   Genes: g.209858.CDS.113 or g.209858.CDS.2511 or g.209858.CDS.758

102. fatty-acid--CoA ligase (ANTEISO17), EC 6.2.1.3
   ATP + CoA + Fatty acid (Anteiso-C17:0) ⇌ fa12coa,Anteiso-C17:0 CoA Anteisoheptadecanoyl-CoA + AMP + Diphosphate  (cytosol)
   Genes: g.209858.CDS.113 or g.209858.CDS.2511 or g.209858.CDS.758

103. fatty-acid--CoA ligase (ISO14), EC 6.2.1.3
   ATP + CoA + Fatty acid (Iso-C14:0) ⇌ AMP + fa1coa,Iso-C14:0 CoA Isotetradecanoyl-CoA + Diphosphate  (cytosol)
   Genes: g.209858.CDS.758 or g.209858.CDS.2511 or g.209858.CDS.113

104. fatty-acid--CoA ligase (ISO15), EC 6.2.1.3
   ATP + CoA + Fatty acid (Iso-C15:0) ⇌ AMP + fa3coa,Iso-C15:0 CoA Isopentadecanoyl-CoA + Diphosphate  (cytosol)
   Genes: g.209858.CDS.758 or g.209858.CDS.113 or g.209858.CDS.2511

105. fatty-acid--CoA ligase (ISO16), EC 6.2.1.3
   ATP + CoA + Fatty acid (iso-C16:0) ⇌ AMP + fa6coa,Iso-C16:0 CoA Isohexadecanoyl-CoA + Diphosphate  (cytosol)
   Genes: g.209858.CDS.758 or g.209858.CDS.113 or g.209858.CDS.2511

106. fatty-acid--CoA ligase (ISO17), EC 6.2.1.3
   ATP + CoA + Fatty acid (Iso-C17:0) ⇌ AMP + fa11coa, Iso-C17:0 CoA Isoheptadecanoyl-CoA + Diphosphate  (cytosol)
   Genes: g.209858.CDS.113 or g.209858.CDS.2511 or g.209858.CDS.758

107. 3-hydroxyacyl-CoA dehydrogenase (acetoacetyl-CoA), EC 1.1.1.35
   Acetoacetyl-CoA + H+ + NADH ⇌ (S)-3-hydroxybutanoyl-CoA(4-) + NAD+  (cytosol)

108. beta-ketoacyl-ACP synthase, EC 2.3.1.41
   Acetyl-ACP + H+ + Malonyl-[acyl-carrier protein] → acyl carrier protein + Acetoacetyl-ACP + CO2  (cytosol)
   Genes: (g.209858.CDS.1334 or g.209858.CDS.2234) and g.209858.CDS.2842

109. 3-oxoacyl-[acyl-carrier-protein] reductase (n-C4:0), EC 1.1.1.100
   Acetoacetyl-ACP + H+ + NADPH ⇌ (3R)-3-Hydroxyacyl-[acyl-carrier protein] + NADP+  (cytosol)
   Genes: g.209858.CDS.2426 or g.209858.CDS.1280 or g.209858.CDS.2468 or g.209858.CDS.1337 or g.209858.CDS.2643

110. 3-hydroxyacyl-[acyl-carrier-protein] dehydratase (n-C4:0), EC 4.2.1.59
   (3R)-3-Hydroxyacyl-[acyl-carrier protein] → But-2-enoyl-[acyl-carrier protein] + H2O  (cytosol)
   Genes: g.209858.CDS.874